# Protein translocation > peroxisome > importomer translocation system > receptor monoubiquitination system

Organism: Lonicera japonica
Source: MapMan bin assignment (PLAZA 5.0)

Protein translocation > peroxisome > importomer translocation system > receptor monoubiquitination system > ubiquitin conjugating component Pex4 (1):
Lj8C590G3

Protein translocation > peroxisome > importomer translocation system > receptor monoubiquitination system > ubiquitin ligase component Pex12 (1):
Lj2A44T81

Protein translocation > peroxisome > importomer translocation system > receptor monoubiquitination system > membrane anchor component Pex22 (3):
Lj8A122T60, Lj1A756G86, Lj3A852T54

Identifier: 23.4.1.3
Parent bin: Protein translocation > peroxisome > importomer translocation system
Child terms with annotated genes: Protein translocation > peroxisome > importomer translocation system > receptor monoubiquitination system > ubiquitin conjugating component Pex4 (1); Protein translocation > peroxisome > importomer translocation system > receptor monoubiquitination system > ubiquitin ligase component Pex12 (1); Protein translocation > peroxisome > importomer translocation system > receptor monoubiquitination system > membrane anchor component Pex22 (3)
